Protein lipoylation via exogenous pathway in Pelolinea submarina

Class: Protein modification. Proteins placed by automatic annotation (unreviewed entries).

Sub-pathway: protein N(6)-(lipoyl)lysine from lipoate
Step 1 of 2: lipoate--protein ligase (EC 6.3.1.20). Genes: DFR64_0570 (A0A347ZTS8)
  L-lysyl-[lipoyl-carrier protein] + (R)-lipoate + ATP = N(6)-[(R)-lipoyl]-L-lysyl-[lipoyl-carrier protein] + AMP + diphosphate + H(+) [RHEA:49288]
